A KEGG organism pathway
Organism: Companilactobacillus futsaii (Prokaryotes > Bacteria > Bacilli > Companilactobacillus)
The steps and any description are KEGG's general ones. This genome's genes are matched to them by orthology.

[Interactions and regulation (reference wiring, genes placed by orthology)]
* ptsP activates FG051_03360 [ptsH] by phosphorylation.
* FG051_03360 [ptsH] activates FG051_06530 [crr], FG051_09725 [nagE], FG051_03045 [scrA]/FG051_06520 [scrA], FG051_02015 [bglF] group (FG051_02015 [bglF], FG051_05800 [bglF], FG051_08380 [bglF], FG051_09860 [bglF], FG051_11005 [bglF]), the complex of FG051_00510 [lacE]/FG051_07130 [lacE] + FG051_00500 [lacF]/FG051_07120 [lacF]/FG051_07135 [lacF], the complex of celB group (celB, FG051_02820 [celB], FG051_07150 [celB], FG051_11185 [celB], FG051_12090 [celB]) + FG051_05770 [celA]/FG051_07210 [celA]/FG051_11190 [celA] + FG051_07205 [celC]/FG051_11205 [celC], the complex of FG051_09705 [manZ]/FG051_11145 [manZ] + FG051_09710 [manY]/FG051_11150 [manY]/FG051_12105 [manY] + manX/FG051_11140 [manXa]/FG051_12115 [manXa] and the complex of FG051_00600 [gatB] + FG051_00605 [gatC] + FG051_00595 [gatA] by phosphorylation.
* FG051_06530 [crr] is linked to D-Glucose 6-phosphate (relation type not given).
* The complex of FG051_09705 [manZ]/FG051_11145 [manZ] + FG051_09710 [manY]/FG051_11150 [manY]/FG051_12105 [manY] + manX/FG051_11140 [manXa]/FG051_12115 [manXa] is linked to D-Mannose 6-phosphate (relation type not given).
* FG051_09725 [nagE] is linked to N-Acetyl-D-glucosamine 6-phosphate (relation type not given).
* FG051_06530 [crr] is linked to Maltose 6'-phosphate/D-Glucose 6-phosphate (relation type not given).
* FG051_02015 [bglF] group is linked to Arbutin 6-phosphate/Salicin 6-phosphate (relation type not given).
* FG051_03045 [scrA]/FG051_06520 [scrA] is linked to Sucrose 6-phosphate (relation type not given).
* FG051_06530 [crr] is linked to Arbutin 6-phosphate/Salicin 6-phosphate/6-Phospho-beta-D-glucosyl-(1,4)-D-glucose (relation type not given).
* FG051_06530 [crr] is linked to N-Acetylmuramic acid 6-phosphate (relation type not given).
* FG051_06530 [crr] is linked to alpha,alpha'-Trehalose 6-phosphate (relation type not given).
* The complex of FG051_00510 [lacE]/FG051_07130 [lacE] + FG051_00500 [lacF]/FG051_07120 [lacF]/FG051_07135 [lacF] is linked to Lactose 6'-phosphate (relation type not given).
* The complex of FG051_00600 [gatB] + FG051_00605 [gatC] + FG051_00595 [gatA] is linked to D-Galactose 6-phosphate (relation type not given).
* The complex of celB group + FG051_05770 [celA]/FG051_07210 [celA]/FG051_11190 [celA] + FG051_07205 [celC]/FG051_11205 [celC] is linked to N,N'-Diacetylchitobiose 6'-phosphate/6-Phospho-beta-D-glucosyl-(1,4)-D-glucose (relation type not given).
* FG051_03360 [ptsH] activates FG051_06895 [fruA] by phosphorylation.
* D-Glucose is linked to FG051_06530 [crr] (relation type not given).
* D-Mannose is linked to the complex of FG051_09705 [manZ]/FG051_11145 [manZ] + FG051_09710 [manY]/FG051_11150 [manY]/FG051_12105 [manY] + manX/FG051_11140 [manXa]/FG051_12115 [manXa] (relation type not given).
* pfkB is linked to beta-D-Fructose 1,6-bisphosphate (relation type not given).
* N-Acetyl-D-glucosamine is linked to FG051_09725 [nagE] (relation type not given).
* Maltose/D-Glucose is linked to FG051_06530 [crr] (relation type not given).
* Sucrose is linked to FG051_03045 [scrA]/FG051_06520 [scrA] (relation type not given).
* Arbutin/Salicin is linked to FG051_02015 [bglF] group (relation type not given).
* Arbutin/Salicin/Cellobiose is linked to FG051_06530 [crr] (relation type not given).
* alpha,alpha-Trehalose is linked to FG051_06530 [crr] (relation type not given).
* N-Acetylmuramate is linked to FG051_06530 [crr] (relation type not given).
* Lactose is linked to the complex of FG051_00510 [lacE]/FG051_07130 [lacE] + FG051_00500 [lacF]/FG051_07120 [lacF]/FG051_07135 [lacF] (relation type not given).
* D-Galactose is linked to the complex of FG051_00600 [gatB] + FG051_00605 [gatC] + FG051_00595 [gatA] (relation type not given).
* Cellobiose/Chitobiose is linked to the complex of celB group + FG051_05770 [celA]/FG051_07210 [celA]/FG051_11190 [celA] + FG051_07205 [celC]/FG051_11205 [celC] (relation type not given).

[Genes]
* ptsP (FG051_03365): phosphoenolpyruvate--protein phosphotransferase [K08483; EC 2.7.3.9]
* FG051_03360: phosphocarrier protein HPr [K02784]
* FG051_06530: PTS glucose transporter subunit IIA [K02777; EC 2.7.1.-]
* FG051_09725: PTS N-acetylglucosamine transporter subunit IIABC [K02804; EC 2.7.1.193]
* FG051_03045: PTS beta-glucoside transporter subunit IIBCA [K02810; EC 2.7.1.211]
* FG051_06520: permease [K02810; EC 2.7.1.211]
* FG051_02015: PTS beta-glucoside transporter subunit IIABC [K02757; EC 2.7.1.-]
* FG051_05800: PTS beta-glucoside transporter subunit IIABC [K02757; EC 2.7.1.-]
* FG051_08380: biotin/lipoyl-binding protein [K02757; EC 2.7.1.-]
* FG051_09860: beta-xylosidase [K02757; EC 2.7.1.-]
* FG051_11005: PTS beta-glucoside transporter subunit EIIBCA [K02757; EC 2.7.1.-]
* FG051_00500: PTS lactose/cellobiose transporter subunit IIA [K02786; EC 2.7.1.207]
* FG051_07120: PTS lactose transporter subunit IIA [K02786; EC 2.7.1.207]
* FG051_07135: PTS lactose transporter subunit IIA [K02786; EC 2.7.1.207]
* FG051_00510: PTS lactose transporter subunit IIBC [K02788; EC 2.7.1.207]
* FG051_07130: PTS lactose transporter subunit IIB [K02788; EC 2.7.1.207]
* FG051_07205: PTS lactose/cellobiose transporter subunit IIA [K02759; EC 2.7.1.196, 2.7.1.205]
* FG051_11205: PTS lactose/cellobiose transporter subunit IIA [K02759; EC 2.7.1.196, 2.7.1.205]
* FG051_05770: PTS sugar transporter subunit IIB [K02760; EC 2.7.1.196, 2.7.1.205]
* FG051_07210: PTS sugar transporter subunit IIB [K02760; EC 2.7.1.196, 2.7.1.205]
* FG051_11190: PTS sugar transporter subunit IIB [K02760; EC 2.7.1.196, 2.7.1.205]
* FG051_02820: PTS sugar transporter subunit IIC [K02761]
* FG051_07150: PTS sugar transporter subunit IIC [K02761]
* celB (FG051_07185): PTS cellobiose transporter subunit IIC [K02761]
* FG051_11185: PTS sugar transporter subunit IIC [K02761]
* FG051_12090: PTS sugar transporter subunit IIC [K02761]
* FG051_11140: PTS sugar transporter subunit IIA [K02793; EC 2.7.1.191]
* FG051_12115: PTS mannose/fructose/sorbose family IIA subunit [K02793; EC 2.7.1.191]
* manX (FG051_09715): PTS mannose transporter subunit IIAB [K02794; EC 2.7.1.191]
* FG051_09710: PTS mannose/fructose/sorbose transporter subunit IIC [K02795]
* FG051_11150: PTS sugar transporter subunit IIC [K02795]
* FG051_12105: PTS sugar transporter subunit IIC [K02795]
* FG051_09705: PTS mannose/fructose/sorbose transporter family subunit IID [K02796]
* FG051_11145: PTS system mannose/fructose/sorbose family transporter subunit IID [K02796]
* FG051_00595: PTS sugar transporter subunit IIA [K20112; EC 2.7.1.204]
* FG051_00600: PTS fructose transporter subunit IIB [K20113; EC 2.7.1.204]
* FG051_00605: PTS glucitol transporter subunit IIA [K20114]
* FG051_06895: PTS fructose transporter subunit IIC [K02770; EC 2.7.1.202]
* pfkB (FG051_06890): 1-phosphofructokinase [K00882; EC 2.7.1.56]

The pathway described above: Phosphotransferase system (PTS) - Companilactobacillus futsaii
KEGG pathway lft02060
Class: Environmental Information Processing > Membrane transport
